Organism: Brachypodium distachyon
Source: MapMan bin assignment (PLAZA 5.0)

Mitochondrial dehydrogenase complex (11):
LOC100821082 LOC100822823 LOC100823154 LOC100823294 LOC100823497 LOC100830020 LOC100830109 LOC100839523 LOC100841947 LOC100842984 LOC100845850

MapMan bin: Cellular respiration > pyruvate oxidation
Identifier: 2.2
Parent bin: Cellular respiration
Child terms with annotated genes: Cellular respiration > pyruvate oxidation > mitochondrial pyruvate dehydrogenase complex (11)
